L-lysine degradation via saccharopine pathway in Shewanella algae

Class: Amino-acid degradation. Proteins placed by automatic annotation (unreviewed entries).

Sub-pathway: glutaryl-CoA from L-lysine
Step 6 of 6: dihydrolipoyllysine-residue succinyltransferase (EC 2.3.1.61). Genes: sucB (NCTC10738_03318, A0A380BIX4)
  N(6)-[(R)-dihydrolipoyl]-L-lysyl-[protein] + succinyl-CoA = N(6)-[(R)-S(8)-succinyldihydrolipoyl]-L-lysyl-[protein] + CoA [RHEA:15213]
